Polypeptide chain elongation in Pseudoduganella dura

Class: Protein biosynthesis. Proteins placed by automatic annotation (unreviewed entries).

Other members. Genes: efp (GJV26_22790, A0A6I3XIE3)
